Organism: Mangrovicoccus algicola. Proteins placed by automatic annotation (unreviewed entries).

Sub-pathway: L-leucine from 3-methyl-2-oxobutanoate
Step 1 of 4: 2-isopropylmalate synthase (EC 2.3.3.13). Genes: leuA (ICN82_13235, A0A8J7CVU7)
  3-methyl-2-oxobutanoate + acetyl-CoA + H2O = (2S)-2-isopropylmalate + CoA + H(+) [RHEA:21524]
Step 2 of 4: 3-isopropylmalate dehydratase (EC 4.2.1.33). Genes: leuD (ICN82_13290, A0A8J6YWH5), leuC (ICN82_13245, A0A8J7CKR4)
  (2R,3S)-3-isopropylmalate = (2S)-2-isopropylmalate [RHEA:32287]
Step 3 of 4: 3-isopropylmalate dehydrogenase (EC 1.1.1.85). Genes: leuB (ICN82_13300, A0A8J7CXP0)
  (2R,3S)-3-isopropylmalate + NAD(+) = 4-methyl-2-oxopentanoate + CO2 + NADH [RHEA:32271]
Step 4 of 4: branched-chain-amino-acid transaminase (EC 2.6.1.42). Genes: ilvE (ICN82_08785, A0A8J7CWX4)
  L-isoleucine + 2-oxoglutarate = (S)-3-methyl-2-oxopentanoate + L-glutamate [RHEA:24801]
  L-leucine + 2-oxoglutarate = 4-methyl-2-oxopentanoate + L-glutamate [RHEA:18321]
  L-valine + 2-oxoglutarate = 3-methyl-2-oxobutanoate + L-glutamate [RHEA:24813]

Pathway: L-leucine biosynthesis (amino-acid biosynthesis) in Mangrovicoccus algicola.
